Streptococcus constellatus subsp. pharyngis C232
================================================

Carbohydrate-active enzymes of this genome, by CAZy family (locus or protein name [GenBank protein]).
Taxonomy ID: 696216
Lineage: cellular organisms; Bacteria; Bacillati; Bacillota; Bacilli; Lactobacillales; Streptococcaceae; Streptococcus; Streptococcus anginosus group; Streptococcus constellatus; Streptococcus constellatus subsp. pharyngis
Glycoside Hydrolases (GH) in 22 proteins; GlycosylTransferases (GT) in 19 proteins; Polysaccharide Lyases (PL) in 2 proteins; Carbohydrate Esterases (CE) in 1 proteins; Carbohydrate-Binding Modules (CBM) in 12 proteins

GH1 (4): SCRE_1545 [AGU73344.1]; SCRE_1362 (LacG) [AGU73184.1]; SCRE_0255 [AGU72133.1]; SCRE_0585 (CelA) [AGU72436.1]
GH2+CBM32+GH20 (1): SCRE_1366 (LacZ) [AGU73188.1]
GH13 (3): SCRE_0484 (TreA) [AGU72339.1]; SCRE_0938 (AmY) [AGU72774.1]; SCRE_0266 (DexB) [AGU72143.1]
GH23 (1): SCRE_0847 [AGU72690.1]
GH25 (2): SCRE_1302 [AGU73124.1]; SCRE_1309 [AGU73131.1]
GH32 (1): SCRE_1555 (ScrB) [AGU73354.1]
GH35 (1): SCRE_0070 [AGU71955.1]
GH73 (1): SCRE_0984 [AGU72819.1]
GH77 (1): SCRE_1814 (MalQ) [AGU73584.1]
GH88 (1): SCRE_1591 [AGU73389.1]
GT2 (5): SCRE_1142 [AGU72974.1]; SCRE_0275 [AGU72150.1]; SCRE_1139 (RgpB) [AGU72971.1]; SCRE_1147 [AGU72979.1]; SCRE_1136 (RpgE) [AGU72968.1]
GT4 (4): SCRE_1121 [AGU72954.1]; SCRE_1144 [AGU72976.1]; SCRE_1140 (RgpA) [AGU72972.1]; SCRE_1122 [AGU72955.1]
GT5 (1): SCRE_0640 (GlgA) [AGU72491.1]
GT8 (1): SCRE_1480 [AGU73296.1]
GT28 (1): SCRE_0469 (MurG) [AGU72325.1]
GT35 (2): SCRE_1813 [AGU73583.1]; SCRE_0641 (GlgP) [AGU72492.1]
GT51 (3): SCRE_0124 [AGU72009.1]; SCRE_0399 (Pbp1A) [AGU72261.1]; SCRE_1697 [AGU73491.1]
GT119 (2): SCRE_1308 [AGU73130.1]; SCRE_0615 (RodA) [AGU72466.1]
PL12 (1): SCRE_1586 [AGU73384.1]
CE9 (1): SCRE_0335 (NagA) [AGU72205.1]
CBM41+CBM41+CBM48+GH13 (1): SCRE_1623 (Pula2) [AGU73420.1]
CBM41+CBM48+GH13 (1): SCRE_0809 (PulA) [AGU72653.1]
CBM48+GH13 (1): SCRE_0637 (GlgB) [AGU72488.1]
CBM50 (2): SCRE_1072 [AGU72906.1]; SCRE_1870 [AGU73638.1]
CBM50+GHnc (1): SCRE_1874 [AGU73642.1]
CBM68+CBM48+GH13 (1): SCRE_1820 (Pula1) [AGU73590.1]
CBM70+PL8 (1): SCRE_1598 [AGU73395.1]